Glycerolipid metabolism - Daktulosphaira vitifoliae (grape phylloxera)
KEGG pathway dvt00561
Organism: Daktulosphaira vitifoliae (grape phylloxera) (Eukaryotes > Animals > Insects > other Insecta)
Derived from the reference map by orthology, which does not show that the pathway is active here.
Class: Metabolism > Lipid metabolism

Acylglycerol degradation (module M00098, complete in this genome):
1. Triacylglycerol => 1,2-Diacyl-sn-glycerol. Triacylglycerol + H2O <=> 1,2-Diacyl-sn-glycerol + Fatty acid (R02250, EC 3.1.1.3). Catalysed by pancreatic triacylglycerol lipase: 126900558; pancreatic lipase-related protein 2: 126900626.
2. 1,2-Diacyl-sn-glycerol => 1-Acylglycerol. 1,2-Diacyl-sn-glycerol + H2O <=> 1-Acylglycerol + Fatty acid (R02687, EC 3.1.1.3). Catalysed by pancreatic triacylglycerol lipase: 126900558; pancreatic lipase-related protein 2: 126900626.
3. 1-Acylglycerol => Glycerol. 1-Acylglycerol + H2O <=> Glycerol + Fatty acid (R01351, EC 3.1.1.23). Catalysed by abhydrolase domain-containing protein 16A: 126902373.

Triacylglycerol biosynthesis (module M00089, partly present):
1. sn-Glycerol 3-phosphate => 1-Acyl-sn-glycerol 3-phosphate. sn-Glycerol 3-phosphate + Acyl-CoA <=> 1-Acyl-sn-glycerol 3-phosphate + CoA (R00851, EC 2.3.1.15). Catalysed by glycerol-3-phosphate O-acyltransferase 1/2: mino (126903250); glycerol-3-phosphate O-acyltransferase 3/4: Gpat4 (126908336).
2. 1-Acyl-sn-glycerol 3-phosphate => Phosphatidate. Phosphatidate + CoA <=> 1-Acyl-sn-glycerol 3-phosphate + Acyl-CoA (R02241, EC 2.3.1.51). Catalysed by lysophosphatidate acyltransferase: 126903051; lysophospholipid acyltransferase 1/2: 126904046; lysophosphatidic acid acyltransferase / lysophosphatidylinositol acyltransferase: 126903539.
3. Phosphatidate => 1,2-Diacyl-sn-glycerol. Phosphatidate + H2O <=> 1,2-Diacyl-sn-glycerol + Orthophosphate (R02239, EC 3.1.3.4). Catalysed by phospholipid phosphatase: 126893748, 126893749, 126906862; phosphatidate phosphatase LPIN: Lpin (126905144).
4. 1,2-Diacyl-sn-glycerol => Triacylglycerol. Reaction R02251. No gene is listed for this step.

Further reactions:
- Glycerol => sn-Glycerol 3-phosphate. ATP + Glycerol <=> ADP + sn-Glycerol 3-phosphate (R00847, EC 2.7.1.30). Catalysed by glycerol kinase: Gk1 (126899031), 126900117, 126904504, mri (126907184), 126908573.
- 1-Acylglycerol => 1-Acyl-sn-glycerol 3-phosphate. ATP + 1-Acylglycerol <=> ADP + 1-Acyl-sn-glycerol 3-phosphate (R02757, EC 2.7.1.94). Catalysed by acylglycerol kinase: Mulk (126906675).
- 1-Acylglycerol => 1,2-Diacyl-sn-glycerol. Acyl-CoA + 1-Acylglycerol <=> CoA + 1,2-Diacyl-sn-glycerol (R03755, EC 2.3.1.22). Catalysed by 2-acylglycerol O-acyltransferase 2: 126894110, 126895785, 126895788, 126895790, 126895791, 126895792; DGAT1/2-independent enzyme synthesizing storage lipids: 126905561.
- 1,2-Diacyl-sn-glycerol => Phosphatidate. ATP + 1,2-Diacyl-sn-glycerol <=> ADP + Phosphatidate (R02240, EC 2.7.1.107). Catalysed by diacylglycerol kinase (ATP): rdgA (126896224), 126896305, 126902275, 126905684.
- 1-Acylglycerol => 1,2-Diacyl-sn-glycerol. 2,3-Dehydroacyl-CoA + 1-Acylglycerol <=> CoA + 1,2-Diacyl-sn-glycerol (R03756, EC 2.3.1.22). Catalysed by 2-acylglycerol O-acyltransferase 2: 126894110, 126895785, 126895788, 126895790, 126895791, 126895792; DGAT1/2-independent enzyme synthesizing storage lipids: 126905561.
- Glycerol <=> D-Glyceraldehyde. Glycerol + NAD+ <=> D-Glyceraldehyde + NADH + H+ (R01036, EC 1.1.1.21). Catalysed by aldehyde reductase: 126908141, 126908187, 126909421, 126910182.
- D-Glyceraldehyde <=> D-Glycerate. D-Glyceraldehyde + NAD+ + H2O <=> D-Glycerate + NADH + H+ (R01752, EC 1.2.1.3). Catalysed by aldehyde dehydrogenase (NAD+): 126901475, 126901476, 126901478, Aldh (126903228); aldehyde dehydrogenase family 7 member A1: Aldh7A1 (126898787).
- D-Glycerate => 2-Phospho-D-glycerate. D-Glycerate + ATP <=> 2-Phospho-D-glycerate + ADP (R08572, EC 2.7.1.165). Catalysed by glycerate 2-kinase: 126894844, 126909307.
- Glycerol <=> D-Glyceraldehyde. Glycerol + NADP+ <=> D-Glyceraldehyde + NADPH + H+ (R01041, EC 1.1.1.2, 1.1.1.21). Catalysed by alcohol dehydrogenase (NADP+): 126908140, 126908142, 126908633; aldehyde reductase: 126908141, 126908187, 126909421, 126910182.

Modules complete in this genome:
- Acylglycerol degradation (M00098)
